FMN biosynthesis in Vagococcus fessus

Class: Cofactor biosynthesis. Proteins placed by automatic annotation (unreviewed entries).

Sub-pathway: FMN from riboflavin (ATP route)
Step 1 of 1: riboflavin kinase (EC 2.7.1.26); FAD synthase (EC 2.7.7.2). Genes: CBF31_03685 (A0A430AD25)
  riboflavin + ATP = FMN + ADP + H(+) [RHEA:14357]
  FMN + ATP + H(+) = FAD + diphosphate [RHEA:17237]
